Adherens junction - Gavia stellata (red-throated loon)
KEGG pathway gste04520
Organism: Gavia stellata (red-throated loon) (Eukaryotes > Animals > Birds > other Neoaves)
The steps and any description are KEGG's general ones. This genome's genes are matched to them by orthology.
Only part of this genome's gene assignments is listed here.
Class: Cellular Processes > Cellular community - eukaryotes

[Interactions and regulation (reference wiring, genes placed by orthology)]
- NECTIN1/NECTIN3 binds NECTIN1/NECTIN3.
- NECTIN1/NECTIN3 activates PARD3.
- CTNND1 activates RAC1 group (RAC1, CDC42, RAC2, RAC3).
- RAC1 group inhibits IQGAP1.
- FARP2 activates CDC42.
- CDC42 activates WASL and IQGAP1.
- CDC42 acts indirectly on RAC1/RAC2/RAC3.
- WASL activates ACTG1/ACTB.
- ACTG1/ACTB binds ACTN1, VCL and TJP1.
- ACTN1 binds LMO7 and SSX2IP.
- VCL binds SORBS1.
- IQGAP1 activates ACTG1/ACTB.
- RAC1/RAC2/RAC3 activates IQGAP1 and the complex of WASF2/WASF1/WASF3 + BAIAP2.
- The complex of WASF2/WASF1/WASF3 + BAIAP2 activates ACTG1/ACTB.
- ACP1 activates CTNNB1 by dephosphorylation.
- CSNK2A2/CSNK2A1 activates CTNNB1 by phosphorylation.
- RHOA activates ACTG1/ACTB.
- PTPRB activates CTNNB1 by dephosphorylation.
- PTPRF activates CTNNB1 by dephosphorylation.
- PTPN1 activates CTNNB1 by dephosphorylation.
- PTPN6 activates CTNND1 by dephosphorylation.
- PTPRJ activates CTNND1 by dephosphorylation.
- CTNND1 inhibits RHOA.
- TCF7L2/LEF1 binds CTNNB1.
- IGF1R inhibits CTNNB1 by phosphorylation.
- CTNNB1 activates CTNNB1.
- IQGAP1 inhibits CTNNB1.
- YES1 inhibits CTNND1 by phosphorylation.
- YES1 activates FYN by phosphorylation.
- FYN inhibits CTNNB1 and CTNND1 by phosphorylation.
- CDH5 binds CDH5.
- CDH5 binds CTNNB1.
- CTNNB1 binds CCM2.
- CCM2 binds PDCD10 and SMURF1/SMURF2.
- SMURF1/SMURF2 inhibits RHOA by ubiquitination.
- RHOA activates 104260473 [ROCK1].
- 104260473 [ROCK1] activates MYL2 group (MYL2, MYL9, MYL10, 104252976 [MYL12], 104263261 [MYL12]) by phosphorylation.
- MET inhibits CTNND1 and CTNNB1 by phosphorylation.
- EGFR inhibits CTNND1 and CTNNB1 by phosphorylation.
- EGFR acts indirectly on MAPK1.
- MAPK1 acts indirectly on SNAI2.
- TGFBR2/TGFBR1/104260041 [TGFBR2] acts indirectly on the complex of SMAD4 + SMAD3.
- HEG1 binds KRIT1.
- KRIT1 binds CCM2 and RAP1B/104264980 [RAP1A].
- ARHGAP29 inhibits RHOA.

[Genes]
- CTNNB1 (104259786): catenin beta 1 [K02105]
- CSNK2A2 (104261026): casein kinase II subunit alpha' [K03097; EC 2.7.11.1]
- CSNK2A1 (104261172): casein kinase II subunit alpha [K03097; EC 2.7.11.1]
- PARD3 (104261789): partitioning defective protein 3 [K04237]
- 104264980: Ras-related protein Rap-1A [K04353]
- EGFR (104254604): epidermal growth factor receptor [K04361; EC 2.7.10.1]
- MAPK1 (104265038): mitogen-activated protein kinase 1 [K04371; EC 2.7.11.24]
- TGFBR2 (104257506): TGF-beta receptor type-2 [K04388; EC 2.7.11.30]
- 104260041: TGF-beta receptor type-2-like [K04388; EC 2.7.11.30]
- RAC1 (104252813): ras-related C3 botulinum toxin substrate 1 [K04392]
- CDC42 (104264245): cell division control protein 42 homolog isoform X1 [K04393]
- NLK (104257568): serine/threonine-protein kinase NLK [K04468; EC 2.7.11.24]
- TCF7L2 (104263863): transcription factor 7-like 2 [K04491]
- LEF1 (104254847): lymphoid enhancer-binding factor 1 [K04492]
- CREBBP (104262495): LOW QUALITY PROTEIN: CREB-binding protein-like [K04498; EC 2.3.1.48]
- SMAD4 (104261406): mothers against decapentaplegic homolog 4 [K04501]
- RHOA (104261228): transforming protein RhoA [K04513]
- 104260473: rho-associated protein kinase 1-like [K04514; EC 2.7.11.39]
- INSR (104259893): insulin receptor [K04527; EC 2.7.10.1]
- TGFBR1 (104262739): TGF-beta receptor type-1 [K04674; EC 2.7.11.30]
- SMURF1 (104258175): E3 ubiquitin ligase SMURF1/2 [K04678; EC 2.3.2.26]
- SMURF2 (104259213): E3 ubiquitin ligase SMURF1/2 [K04678; EC 2.3.2.26]
- IGF1R (104263004): insulin-like growth factor 1 receptor [K05087; EC 2.7.10.1]
- MET (104261715): hepatocyte growth factor receptor [K05099; EC 2.7.10.1]
- BAIAP2 (104254917): BAI1-associated protein 2 [K05627]
- CTNND1 (104254941): catenin (cadherin-associated protein), delta 1 [K05690]
- ACTG1 (104256358): actin, cytoplasmic 2-like [K05692]
- ACTB (104259915): actin, cytoplasmic 2 isoform X1 [K05692]
- PTPRB (104255961): receptor-type tyrosine-protein phosphatase beta [K05694; EC 3.1.3.48]
- PTPRF (104263869): receptor-type tyrosine-protein phosphatase F [K05695; EC 3.1.3.48]
- PTPN1 (104255614): tyrosine-protein phosphatase non-receptor type 1 [K05696; EC 3.1.3.48]
- PTPN6 (104261659): tyrosine-protein phosphatase non-receptor type 6 [K05697; EC 3.1.3.48]
- PTPRJ (104259677): receptor-type tyrosine-protein phosphatase eta [K05698; EC 3.1.3.48]
- ACTN1 (104254149): alpha-actinin-1 [K05699]
- VCL (104258903): vinculin [K05700]
- TJP1 (104251021): tight junction protein ZO-1 isoform X1 [K05701]
- FYN (104256104): tyrosine-protein kinase Fyn isoform X1 [K05703; EC 2.7.10.2]
- YES1 (104261868): proto-oncogene tyrosine-protein kinase Src [K05705; EC 2.7.10.2]
- SNAI2 (104261681): LOW QUALITY PROTEIN: zinc finger protein SNAI2-like [K05706]
- WASF2 (104250597): wiskott-Aldrich syndrome protein family member 2 [K05748]
- WASF1 (104263979): wiskott-Aldrich syndrome protein family member 1 [K05753]
- NECTIN1 (104260338): poliovirus receptor-related protein 1 [K06081]
- FARP2 (104258354): FERM, RhoGEF and pleckstrin domain protein 2 [K06082]
- WASF3 (104263583): wiskott-Aldrich syndrome protein family member 3 isoform X1 [K06083]
- LMO7 (104261911): F-box protein 20 [K06084]
- SSX2IP (104261082): afadin- and alpha-actinin-binding protein [K06085]
- SORBS1 (104261803): sorbin and SH3 domain containing protein 1 [K06086]
- CDH5 (104253497): cadherin 5, type 2, VE-cadherin [K06533]
- NECTIN3 (104253970): poliovirus receptor-related protein 3 [K06592]
- RAP1B (104254385): ras-related protein Rap-1b [K07836]
- RAC2 (104252532): Ras-related C3 botulinum toxin substrate 2 [K07860]
- RAC3 (104252477): Ras-related C3 botulinum toxin substrate 3 [K07861]
- MYL2 (104252284): myosin regulatory light chain 2A, cardiac muscle isoform-like [K10351]
- MYL9 (104257431): myosin regulatory light polypeptide 9 isoform X1 [K12755]
- MYL10 (104263125): myosin regulatory light chain 2B, cardiac muscle isoform [K12756]
- 104252976: myosin regulatory light chain 2, smooth muscle minor isoform isoform X1 [K12757]
- 104263261: myosin regulatory light chain 2, smooth muscle minor isoform-like isoform X1 [K12757]
- ACP1 (104252160): low molecular weight phosphotyrosine protein phosphatase [K14394; EC 3.1.3.2, 3.1.3.48]
- IQGAP1 (104257171): ras GTPase-activating-like protein IQGAP1 [K16848]
- KRIT1 (104250692): Krev interaction trapped protein 1 [K17705]
- PDCD10 (104252317): programmed cell death protein 10 [K18269]
- ARHGAP29 (104250975): Rho GTPase-activating protein 29 [K20644]
- SMAD3 (104262979): mothers against decapentaplegic homolog 3 [K23605]
- WASL (104258938): neural Wiskott-Aldrich syndrome protein [K23612]
- HEG1 (104262838): protein HEG [K24472]
- CCM2 (104254704): cerebral cavernous malformations 2 [K26416]
